# Phvul.007G089600 targets

Organism: Phaseolus vulgaris
Source: PlantRegMap
Method: promoter scan with the factor's binding motif, no further support

Genes with the motif in their promoter (392):
Phvul.001G002700, Phvul.001G015100, Phvul.001G024500, Phvul.001G028900, Phvul.001G046600, Phvul.001G054000, Phvul.001G061400, Phvul.001G064000, Phvul.001G071900, Phvul.001G088900, Phvul.001G089200, Phvul.001G093000, Phvul.001G102900, Phvul.001G104500, Phvul.001G121600, Phvul.001G149300, Phvul.001G159400, Phvul.001G167600, Phvul.001G171800, Phvul.001G178800, Phvul.001G185500, Phvul.001G190400, Phvul.001G195000, Phvul.001G204900, Phvul.001G209800,
Phvul.001G222300, Phvul.002G002700, Phvul.002G003500, Phvul.002G006500, Phvul.002G013500, Phvul.002G017400, Phvul.002G022600, Phvul.002G027100, Phvul.002G031700, Phvul.002G032400, Phvul.002G039300, Phvul.002G055500, Phvul.002G056200, Phvul.002G063700, Phvul.002G063800, Phvul.002G082800, Phvul.002G092700, Phvul.002G093300, Phvul.002G103400, Phvul.002G107500, Phvul.002G110200, Phvul.002G111300, Phvul.002G112000, Phvul.002G114100, Phvul.002G133400,
Phvul.002G142300, Phvul.002G159300, Phvul.002G160200, Phvul.002G162700, Phvul.002G167200, Phvul.002G170000, Phvul.002G170400, Phvul.002G174200, Phvul.002G185700, Phvul.002G199200, Phvul.002G208800, Phvul.002G217600, Phvul.002G223400, Phvul.002G233100, Phvul.002G235500, Phvul.002G260400, Phvul.002G263700, Phvul.002G263800, Phvul.002G267000, Phvul.002G269300, Phvul.002G269700, Phvul.002G269900, Phvul.002G270000, Phvul.002G272500, Phvul.002G273700,
Phvul.002G288700, Phvul.002G295600, Phvul.002G299800, Phvul.002G304100, Phvul.002G309800, Phvul.002G331100, Phvul.003G006300, Phvul.003G020300, Phvul.003G021300, Phvul.003G044900, Phvul.003G072500, Phvul.003G078100, Phvul.003G081900, Phvul.003G085600, Phvul.003G085800, Phvul.003G092100, Phvul.003G095300, Phvul.003G100200, Phvul.003G100400, Phvul.003G103700, Phvul.003G106700, Phvul.003G110200, Phvul.003G110300, Phvul.003G110800, Phvul.003G117100,
Phvul.003G119800, Phvul.003G129200, Phvul.003G129800, Phvul.003G135000, Phvul.003G135400, Phvul.003G136800, Phvul.003G155500, Phvul.003G161400, Phvul.003G169500, Phvul.003G180300, Phvul.003G181500, Phvul.003G187200, Phvul.003G190100, Phvul.003G191400, Phvul.003G199500, Phvul.003G212300, Phvul.003G214100, Phvul.003G214900, Phvul.003G217400, Phvul.003G234800, Phvul.003G237700, Phvul.003G241000, Phvul.003G249900, Phvul.003G253300, Phvul.003G261200,
Phvul.003G267600, Phvul.003G278900, Phvul.003G284300, Phvul.004G001200, Phvul.004G001300, Phvul.004G001400, Phvul.004G011900, Phvul.004G022100, Phvul.004G026200, Phvul.004G029900, Phvul.004G030200, Phvul.004G038500, Phvul.004G055400, Phvul.004G056600, Phvul.004G071000, Phvul.004G073600, Phvul.004G074400, Phvul.004G079100, Phvul.004G085500, Phvul.004G096100, Phvul.004G096400, Phvul.004G102200, Phvul.004G114200, Phvul.004G130900, Phvul.004G133200,
Phvul.004G133700, Phvul.004G142200, Phvul.004G143800, Phvul.004G156900, Phvul.004G157100, Phvul.004G165800, Phvul.004G174900, Phvul.004G176100, Phvul.004G178800, Phvul.005G006700, Phvul.005G029500, Phvul.005G030600, Phvul.005G036000, Phvul.005G045800, Phvul.005G050000, Phvul.005G062900, Phvul.005G065700, Phvul.005G079600, Phvul.005G085500, Phvul.005G089700, Phvul.005G093300, Phvul.005G094100, Phvul.005G115600, Phvul.005G120800, Phvul.005G152600,
Phvul.005G153400, Phvul.005G154000, Phvul.005G155900, Phvul.005G156200, Phvul.005G158700, Phvul.005G162100, Phvul.005G163100, Phvul.005G173300, Phvul.005G175200, Phvul.005G180200, Phvul.005G182000, Phvul.005G186100, Phvul.006G001700, Phvul.006G010900, Phvul.006G055600, Phvul.006G057600, Phvul.006G063700, Phvul.006G066000, Phvul.006G068600, Phvul.006G090100, Phvul.006G094200, Phvul.006G095000, Phvul.006G096700, Phvul.006G098300, Phvul.006G102200,
Phvul.006G107800, Phvul.006G109000, Phvul.006G120200, Phvul.006G122400, Phvul.006G126000, Phvul.006G127300, Phvul.006G133700, Phvul.006G138400, Phvul.006G139300, Phvul.006G142900, Phvul.006G152600, Phvul.006G158900, Phvul.006G169300, Phvul.006G170300, Phvul.006G179900, Phvul.006G181300, Phvul.006G195900, Phvul.006G210000, Phvul.006G219800, Phvul.006G220800, Phvul.007G006700, Phvul.007G017300, Phvul.007G019100, Phvul.007G026400, Phvul.007G027900,
Phvul.007G030700, Phvul.007G039800, Phvul.007G049900, Phvul.007G050900, Phvul.007G080000, Phvul.007G085600, Phvul.007G086700, Phvul.007G092700, Phvul.007G094000, Phvul.007G106900, Phvul.007G113100, Phvul.007G114200, Phvul.007G117100, Phvul.007G132600, Phvul.007G134800, Phvul.007G137800, Phvul.007G143700, Phvul.007G146500, Phvul.007G149700, Phvul.007G158600, Phvul.007G179400, Phvul.007G188700, Phvul.007G209400, Phvul.007G211300, Phvul.007G216200,
Phvul.007G221200, Phvul.007G222600, Phvul.007G224500, Phvul.007G236700, Phvul.007G244900, Phvul.007G249300, Phvul.007G250700, Phvul.007G259200, Phvul.007G259400, Phvul.008G001500, Phvul.008G028600, Phvul.008G042300, Phvul.008G049700, Phvul.008G055500, Phvul.008G070600, Phvul.008G091300, Phvul.008G117600, Phvul.008G123400, Phvul.008G135700, Phvul.008G147700, Phvul.008G155600, Phvul.008G163800, Phvul.008G180800, Phvul.008G189100, Phvul.008G189900,
Phvul.008G197300, Phvul.008G198200, Phvul.008G200600, Phvul.008G200700, Phvul.008G207900, Phvul.008G222300, Phvul.008G230700, Phvul.008G231000, Phvul.008G231100, Phvul.008G232500, Phvul.008G234500, Phvul.008G243500, Phvul.008G247400, Phvul.008G267000, Phvul.008G279500, Phvul.008G285600, Phvul.009G022500, Phvul.009G025000, Phvul.009G027600, Phvul.009G033500, Phvul.009G042600, Phvul.009G047300, Phvul.009G066000, Phvul.009G071500, Phvul.009G074500,
Phvul.009G077200, Phvul.009G079000, Phvul.009G087400, Phvul.009G088100, Phvul.009G092900, Phvul.009G096500, Phvul.009G109600, Phvul.009G110900, Phvul.009G114900, Phvul.009G118000, Phvul.009G119300, Phvul.009G122700, Phvul.009G123200, Phvul.009G131900, Phvul.009G135500, Phvul.009G140800, Phvul.009G143600, Phvul.009G159300, Phvul.009G168400, Phvul.009G173100, Phvul.009G182300, Phvul.009G191800, Phvul.009G195500, Phvul.009G203100, Phvul.009G218500,
Phvul.009G220200, Phvul.009G226500, Phvul.009G228300, Phvul.009G239800, Phvul.009G251000, Phvul.009G253500, Phvul.010G002500, Phvul.010G006700, Phvul.010G019100, Phvul.010G024600, Phvul.010G027100, Phvul.010G034600, Phvul.010G048900, Phvul.010G049000, Phvul.010G049300, Phvul.010G055000, Phvul.010G086400, Phvul.010G096000, Phvul.010G110200, Phvul.010G123300, Phvul.010G124700, Phvul.010G137600, Phvul.010G142900, Phvul.010G151200, Phvul.010G156600,
Phvul.010G160200, Phvul.010G160800, Phvul.010G162700, Phvul.010G165000, Phvul.011G000100, Phvul.011G003600, Phvul.011G009000, Phvul.011G021400, Phvul.011G031200, Phvul.011G038500, Phvul.011G050600, Phvul.011G066800, Phvul.011G067000, Phvul.011G068100, Phvul.011G074600, Phvul.011G084900, Phvul.011G085500, Phvul.011G087200, Phvul.011G087300, Phvul.011G092700, Phvul.011G109200, Phvul.011G110200, Phvul.011G119500, Phvul.011G123700, Phvul.011G127700,
Phvul.011G129900, Phvul.011G138600, Phvul.011G143400, Phvul.011G147100, Phvul.011G151600, Phvul.011G157500, Phvul.011G157900, Phvul.011G165100, Phvul.011G165700, Phvul.011G166100, Phvul.011G175100, Phvul.011G182400, Phvul.011G196300, Phvul.011G200400, Phvul.011G203900, Phvul.011G216100, Phvul.L007400
